Carbohydrate-active enzymes of one genome, by CAZy family (locus or protein name [GenBank protein]).
Glycoside Hydrolases (GH) in 154 proteins; GlycosylTransferases (GT) in 35 proteins; Polysaccharide Lyases (PL) in 9 proteins; Carbohydrate Esterases (CE) in 8 proteins; Auxiliary Activitys (AA) in 5 proteins; Carbohydrate-Binding Modules (CBM) in 58 proteins

GH1 (2): AA958_10470 [AKH82579.1]; AA958_02785 [AKH86516.1]
GH2 (3): AA958_12275 [AKH82881.1]; AA958_02615 [AKH86512.1]; AA958_31320 [AKH87169.1]
GH3 (8): AA958_23685 [AKH84710.1]; AA958_33925 [AKH86404.1]; AA958_21330 [AKH84317.1]; AA958_31710 [AKH87177.1]; AA958_29815 [AKH85726.1]; AA958_31180 [AKH85938.1]; AA958_06220 [AKH81870.1]; AA958_01325 [AKH81029.1]
GH3+CBM6 (1): AA958_11070 [AKH82681.1]
GH4 (2): AA958_13380 [AKH83056.1]; AA958_09830 [AKH82482.1]
GH5 (4): AA958_30920 [AKH85894.1]; AA958_33630 [AKH86353.1]; AA958_33930 [AKH86405.1]; AA958_27115 [AKH87057.1]
GH6 (5): AA958_08500 [AKH82268.1]; AA958_29910 [AKH85741.1]; AA958_06310 [AKH81882.1]; AA958_25040 [AKH84931.1]; AA958_00570 (fragment) [AKH80907.1]
GH6+CBM3 (1): AA958_18545 [AKH83873.1]
GH10 (1): AA958_29840 [AKH85730.1]
GH10+CBM13 (1): AA958_29920 [AKH85742.1]
GH10+CBM2 (1): AA958_13165 [AKH83023.1]
GH11 (1): AA958_30925 [AKH85895.1]
GH11+CBM2 (1): AA958_29830 [AKH85729.1]
GH13 (5): AA958_01315 [AKH81027.1]; AA958_08825 [AKH82314.1]; AA958_08365 (fragment) [AKH82242.1]; AA958_26810 [AKH85246.1]; AA958_08800 [AKH82309.1]
GH15 (3): AA958_29940 [AKH85746.1]; AA958_20270 [AKH84132.1]; AA958_04960 [AKH86554.1]
GH16 (2): AA958_07500 [AKH82102.1]; AA958_33620 [AKH86351.1]
GH16+CBM13 (1): AA958_00760 [AKH86468.1]
GH18 (6): AA958_31325 [AKH85961.1]; AA958_23065 [AKH84602.1]; AA958_24895 [AKH84906.1]; AA958_08540 (fragment) [AKH82273.1]; AA958_25340 (fragment) [AKH84985.1]; AA958_07675 [AKH82130.1]
GH19 (1): AA958_07670 [AKH82129.1]
GH20 (5): AA958_10935 [AKH82656.1]; AA958_11090 [AKH82685.1]; AA958_00365 [AKH80874.1]; AA958_22005 [AKH84423.1]; AA958_10435 [AKH86668.1]
GH23 (1): AA958_18010 [AKH83787.1]
GH25 (3): AA958_25240 [AKH84966.1]; AA958_23975 [AKH84761.1]; AA958_08010 [AKH82186.1]
GH27+CBM13 (1): AA958_29905 [AKH85740.1]
GH27+CBM51 (1): AA958_01970 [AKH81139.1]
GH29 (3): AA958_02740 [AKH81268.1]; AA958_30515 [AKH85833.1]; AA958_09805 [AKH82477.1]
GH31 (3): AA958_01605 [AKH81076.1]; AA958_29705 [AKH85713.1]; AA958_11060 [AKH82679.1]
GH33 (3): AA958_27020 [AKH85286.1]; AA958_04495 [AKH81573.1]; neuraminidase [AKH82377.1]
GH35 (2): AA958_01330 [AKH81030.1]; AA958_06085 (fragment) [AKH81845.1]
GH36 (1): AA958_32250 [AKH86122.1]
GH38 (1): AA958_28200 [AKH85475.1]
GH39+CBM35+CBM35+CBM35 (1): AA958_29680 [AKH87122.1]
GH42 (1): AA958_03005 [AKH81314.1]
GH43 (4): AA958_27525 [AKH87064.1]; AA958_27555 [AKH85365.1]; AA958_11790 [AKH82801.1]; AA958_33955 [AKH87219.1]
GH43+CBM35 (1): AA958_33720 [AKH86368.1]
GH43+CBM91 (2): AA958_29900 [AKH85739.1]; AA958_29795 [AKH85723.1]
GH47 (1): AA958_33045 [AKH86246.1]
GH48 (1): AA958_06315 [AKH81883.1]
GH48+CBM3 (1): AA958_10445 [AKH86669.1]
GH51 (2): AA958_29675 [AKH85710.1]; AA958_07310 [AKH82066.1]
GH55 (1): AA958_31065 [AKH85918.1]
GH63 (1): AA958_31390 [AKH85973.1]
GH64 (2): AA958_07505 [AKH82103.1]; AA958_00765 (fragment) [AKH80940.1]
GH65 (1): AA958_30145 [AKH85773.1]
GH67 (1): AA958_29895 [AKH85738.1]
GH68 (1): AA958_04345 [AKH81546.1]
GH74 (1): AA958_12255 (fragment) [AKH82879.1]
GH76 (1): AA958_27490 [AKH85354.1]
GH77 (1): AA958_09810 [AKH82478.1]
GH78 (1): AA958_00305 [AKH86459.1]
GH78+CBM67+CBM67 (1): AA958_02215 [AKH81180.1]
GH81 (1): AA958_22945 [AKH84585.1]
GH84 (1): AA958_28465 [AKH85523.1]
GH84+CBM32 (1): AA958_09820 [AKH82480.1]
GH87 (1): AA958_07680 [AKH82131.1]
GH89 (1): AA958_31740 [AKH86030.1]
GH89+CBM108 (1): AA958_07145 [AKH82033.1]
GH92 (2): AA958_01385 [AKH81038.1]; AA958_01380 [AKH81037.1]
GH95 (2): AA958_01700 [AKH81092.1]; AA958_29860 [AKH85733.1]
GH97+CBM51 (1): AA958_18670 [AKH83889.1]
GH99 (1): AA958_26800 [AKH85244.1]
GH109 (2): AA958_02320 [AKH81199.1]; AA958_00370 [AKH80875.1]
GH114 (2): AA958_18635 [AKH83884.1]; AA958_20430 [AKH84160.1]
GH115 (1): AA958_00785 [AKH80942.1]
GH116 (1): AA958_30985 [AKH85906.1]
GH127 (1): AA958_29710 [AKH85714.1]
GH130 (1): AA958_33965 [AKH86411.1]
GH141 (1): AA958_29890 [AKH85737.1]
GH158+CBM32 (1): AA958_08585 [AKH82279.1]
GH171 (1): AA958_02250 [AKH81186.1]
GH172 (2): AA958_19865 [AKH84063.1]; AA958_08245 [AKH82223.1]
GH176 (4): AA958_09040 [AKH82349.1]; AA958_31385 [AKH87170.1]; AA958_08345 [AKH82238.1]; AA958_26745 [AKH85234.1]
GH178 (1): AA958_07770 [AKH82149.1]
GH183 (1): AA958_02820 [AKH86517.1]
GH184 (2): AA958_18995 [AKH83935.1]; AA958_23245 [AKH84634.1]
GH193 (1): AA958_01335 [AKH81031.1]
GHnc (4): AA958_12435 [AKH82907.1]; AA958_05925 [AKH81816.1]; AA958_02935 [AKH81302.1]; AA958_22595 [AKH84525.1]
GHnc+CBM50 (4): AA958_11735 [AKH82793.1]; AA958_04875 [AKH81638.1]; AA958_11740 [AKH82794.1]; AA958_11475 [AKH82749.1]
GT2 (8): AA958_25030 [AKH84929.1]; AA958_21915 [AKH84407.1]; AA958_11200 [AKH86686.1]; AA958_11425 [AKH82740.1]; AA958_25165 [AKH87028.1]; AA958_33445 [AKH86320.1]; AA958_07340 [AKH82072.1]; AA958_01805 [AKH81111.1]
GT4 (13): AA958_08280 [AKH82230.1]; AA958_03325 [AKH81372.1]; AA958_07365 [AKH82077.1]; AA958_12910 [AKH82976.1]; AA958_18535 [AKH83871.1]; AA958_04965 [AKH81652.1]; AA958_13520 [AKH83082.1]; AA958_07405 [AKH82084.1]; AA958_05990 [AKH81828.1]; AA958_04845 [AKH81632.1]; AA958_23400 [AKH84662.1]; AA958_07760 [AKH82147.1]; AA958_06760 [AKH86586.1]
GT20 (1): AA958_19770 [AKH84045.1]
GT28 (1): AA958_06530 [AKH81923.1]
GT39 (1): AA958_12125 [AKH82859.1]
GT51 (3): AA958_10655 [AKH82608.1]; AA958_16105 [AKH83479.1]; AA958_14505 [AKH83243.1]
GT81 (1): AA958_19775 [AKH84046.1]
GT119 (4): AA958_06535 [AKH86579.1]; AA958_09590 [AKH82438.1]; AA958_16350 [AKH83519.1]; AA958_24035 [AKH84773.1]
GTnc (3): AA958_11380 [AKH82731.1]; AA958_32170 [AKH86108.1]; AA958_21795 [AKH84390.1]
PL1 (2): AA958_05455 [AKH81734.1]; AA958_31685 [AKH86024.1]
PL8 (3): AA958_33990 [AKH86416.1]; AA958_14650 [AKH83261.1]; AA958_24125 [AKH84788.1]
PL8+CBM32+CBM32 (1): AA958_33960 [AKH86410.1]
PL42 (1): AA958_02185 [AKH81174.1]
CE1 (2): AA958_05750 [AKH81786.1]; AA958_00450 [AKH80886.1]
CE4 (1): AA958_10155 [AKH82529.1]
CE7 (1): AA958_28220 [AKH85479.1]
CE9 (1): AA958_19730 [AKH84038.1]
CE14 (2): AA958_22385 [AKH84491.1]; AA958_23180 [AKH84623.1]
AA10 (5): AA958_30715 (Cnq743) [AIT42131.1]; AA958_22300 [AKH86965.1]; AA958_25130 [AKH84947.1]; AA958_08515 [AKH82270.1]; AA958_01495 [AKH81057.1]
CBM2 (1): AA958_06115 [AKH81851.1]
CBM2+GH18 (2): AA958_24890 [AKH84905.1]; AA958_33120 [AKH86261.1]
CBM4+GH9+CBM2 (1): AA958_10440 [AKH82574.1]
CBM5+GH19 (1): AA958_16785 [AKH83592.1]
CBM6 (5): AA958_05520 [AKH81746.1]; AA958_13975 [AKH83160.1]; AA958_28870 [AKH85594.1]; AA958_07460 [AKH82094.1]; AA958_02760 [AKH81272.1]
CBM12 (2): AA958_33200 [AKH86276.1]; AA958_33185 [AKH86273.1]
CBM13+CEnc (1): AA958_29925 [AKH85743.1]
CBM13+GH62 (1): AA958_29825 [AKH85728.1]
CBM16+GH18 (1): AA958_22485 [AKH84507.1]
CBM32 (4): AA958_33210 [AKH86278.1]; AA958_17070 [AKH83638.1]; AA958_33180 [AKH86272.1]; AA958_31750 (fragment) [AKH86032.1]
CBM32+CBM32+CBM32+GH87 (1): AA958_02650 [AKH81253.1]
CBM32+GH20 (1): AA958_04735 [AKH81615.1]
CBM32+PL7+GHnc+CBM32+PL6 (1): AA958_09050 [AKH82351.1]
CBM35 (2): AA958_31655 [AKH86019.1]; AA958_19715 [AKH84035.1]
CBM38+GH116 (1): AA958_10995 [AKH82667.1]
CBM50 (3): AA958_32350 [AKH87193.1]; AA958_13970 [AKH86748.1]; AA958_22895 [AKH84577.1]
CBM50+CBM50+GHnc (1): AA958_02990 [AKH81311.1]
CBM50+GHnc (1): AA958_25365 [AKH84989.1]
CBM51 (1): AA958_01265 [AKH81021.1]
CBM67+CBM67+GH78 (1): AA958_33725 [AKH86369.1]
CBM108 (1): AA958_15765 [AKH83423.1]
CBMnc (1): AA958_02620 [AKH81249.1]

Name of this entry: Streptomyces sp. CNQ-509.